Organism: Desulfofundulus thermobenzoicus. Proteins placed by automatic annotation (unreviewed entries).

Sub-pathway: dimethylallyl diphosphate from (2E)-4-hydroxy-3-methylbutenyl diphosphate
Step 1 of 1: 4-hydroxy-3-methylbut-2-enyl diphosphate reductase (EC 1.17.7.4). Genes: ispH (GFC01_04800, A0A6N7INT3)
  dimethylallyl diphosphate + 2 oxidized [2Fe-2S]-[ferredoxin] + H2O = (2E)-4-hydroxy-3-methylbut-2-enyl diphosphate + 2 reduced [2Fe-2S]-[ferredoxin] + 2 H(+) [RHEA:24825]
  isopentenyl diphosphate + 2 oxidized [2Fe-2S]-[ferredoxin] + H2O = (2E)-4-hydroxy-3-methylbut-2-enyl diphosphate + 2 reduced [2Fe-2S]-[ferredoxin] + 2 H(+) [RHEA:24488]

Pathway: dimethylallyl diphosphate biosynthesis (isoprenoid biosynthesis) in Desulfofundulus thermobenzoicus.
